Gemmobacter-aquarius (paromita98/RECONSTRUCTION-OF-GENOME-SCALE-METABOLIC-MODEL): methylgallate degradation
Organism: Paragemmobacter aquarius
3 reactions and 2 genes.

- H+ + Oxaloacetate => CO2 + Pyruvate in the cytosol. oxaloacetate carboxy-lyase (pyruvate-forming) (EC 1.1.1.40), encoded by NZ_CP028918_1_889833_886393 or NZ_CP028918_1_2770679_2771884.
- (2R)-2-hydroxy-4-oxopentanedioate <=> Pyruvate + Glyoxalate in the cytosol. D-4-Hydroxy-2-oxoglutarate glyoxylate-lyase (EC 4.1.1.112, 4.1.1.3, 7.2.4.2), encoded by NZ_CP028918_1_889833_886393.
- H+ + Methyloxaloacetate => CO2 + 2-Oxobutyrate in the cytosol. methyloxaloacetate carboxy-lyase (2-oxobutanoate-forming) (EC 4.1.1.112, 4.1.1.3, 7.2.4.2), encoded by NZ_CP028918_1_889833_886393.

Genes: NZ_CP028918_1_889833_886393, NZ_CP028918_1_2770679_2771884